plasmalogen degradation in Ectocarpus crouaniorum
Subsystem of 16bestgem Ectocarpus crouaniorum 2c MALE, a genome-scale metabolic model of Ectocarpus crouaniorum. It holds 4 reactions and 2 genes.

1. RXN-17737
   a 1-(1-alkenyl)-sn-glycero-3-phosphocholine + H2O => a 1-alk-1-enyl-sn-glycerol + phosphocholine + H+  (cytosol)
   Genes: E_crouaniorum_2c_M_contig50_14476_1

2. RXN-17738
   a 1-O-(alk-1-enyl)-sn-glycero-3-phosphoethanolamine + H2O => a 1-alk-1-enyl-sn-glycerol + O-phosphoethanolamine + H+  (cytosol)
   Genes: E_crouaniorum_2c_M_contig50_14476_1

3. RXN-17740
   a 1-O-(alk-1-enyl)-sn-glycero-3-phosphoethanolamine + H2O => a 1-O-(alk-1-enyl)-sn-3-phosphoglycerol + ethanolamine + H+  (cytosol)
   Genes: E_crouaniorum_2c_M_contig6_15343_1

4. RXN-17741
   a 1-(1-alkenyl)-sn-glycero-3-phosphocholine + H2O => a 1-O-(alk-1-enyl)-sn-3-phosphoglycerol + choline + H+  (cytosol)
   Genes: E_crouaniorum_2c_M_contig6_15343_1